CDP-diacylglycerol biosynthesis in Kitasatospora xanthocidica

Class: Phospholipid metabolism. Proteins placed by automatic annotation (unreviewed entries).

Sub-pathway: CDP-diacylglycerol from sn-glycerol 3-phosphate
Step 3 of 3: phosphatidate cytidylyltransferase (EC 2.7.7.41). Genes: DR950_30710 (A0A373A593)
  a 1,2-diacyl-sn-glycero-3-phosphate + CTP + H(+) = a CDP-1,2-diacyl-sn-glycerol + diphosphate [RHEA:16229]
